One subsystem of AGORA2 Metakosakonia massiliensis JC163, a genome-scale metabolic model of Metakosakonia massiliensis JC163, version 2.01: 171 reactions and 98 genes.
Reactions are grouped by the subsystem they have in other AGORA2 strains.

reaction | equation | compartment | EC | gene rule | PMID
Demand for ATP, Cytosolic | ATP + H2O → ADP + H+ + phosphate | cytoplasm | - | - | -
DNA replication | → DNA replication | cytoplasm | - | Metakosakonia_massiliensis_JC163.RAST.CDS.202 and unknown genes and Metakosakonia_massiliensis_JC163.RAST.CDS.2398 and Metakosakonia_massiliensis_JC163.RAST.CDS.1578 and Metakosakonia_massiliensis_JC163.RAST.CDS.2046 and Metakosakonia_massiliensis_JC163.RAST.CDS.3031 and unknown gene and Metakosakonia_massiliensis_JC163.RAST.CDS.3676 and unknown gene and Metakosakonia_massiliensis_JC163.RAST.CDS.4482 and Metakosakonia_massiliensis_JC163.RAST.CDS.3677 and unknown gene and Metakosakonia_massiliensis_JC163.RAST.CDS.2423 and Metakosakonia_massiliensis_JC163.RAST.CDS.2442 and Metakosakonia_massiliensis_JC163.RAST.CDS.3679 and Metakosakonia_massiliensis_JC163.RAST.CDS.4767 and Metakosakonia_massiliensis_JC163.RAST.CDS.987 and Metakosakonia_massiliensis_JC163.RAST.CDS.4690 and Metakosakonia_massiliensis_JC163.RAST.CDS.335 and unknown gene and Metakosakonia_massiliensis_JC163.RAST.CDS.3611 and unknown gene | -
Protein biosynthesis | → Protein biosynthesis | cytoplasm | - | Metakosakonia_massiliensis_JC163.RAST.CDS.2283 and Metakosakonia_massiliensis_JC163.RAST.CDS.3859 and Metakosakonia_massiliensis_JC163.RAST.CDS.3682 and Metakosakonia_massiliensis_JC163.RAST.CDS.4146 and Metakosakonia_massiliensis_JC163.RAST.CDS.4138 and Metakosakonia_massiliensis_JC163.RAST.CDS.4921 and Metakosakonia_massiliensis_JC163.RAST.CDS.4144 and Metakosakonia_massiliensis_JC163.RAST.CDS.3615 and Metakosakonia_massiliensis_JC163.RAST.CDS.4137 and Metakosakonia_massiliensis_JC163.RAST.CDS.4130 and Metakosakonia_massiliensis_JC163.RAST.CDS.2761 and Metakosakonia_massiliensis_JC163.RAST.CDS.2574 and Metakosakonia_massiliensis_JC163.RAST.CDS.3681 and Metakosakonia_massiliensis_JC163.RAST.CDS.4078 and Metakosakonia_massiliensis_JC163.RAST.CDS.4153 and Metakosakonia_massiliensis_JC163.RAST.CDS.4923 and Metakosakonia_massiliensis_JC163.RAST.CDS.2923 and Metakosakonia_massiliensis_JC163.RAST.CDS.4136 and Metakosakonia_massiliensis_JC163.RAST.CDS.1444 and unknown gene and Metakosakonia_massiliensis_JC163.RAST.CDS.4149 and Metakosakonia_massiliensis_JC163.RAST.CDS.4161 and Metakosakonia_massiliensis_JC163.RAST.CDS.744 and unknown gene and Metakosakonia_massiliensis_JC163.RAST.CDS.4143 and Metakosakonia_massiliensis_JC163.RAST.CDS.2926 and Metakosakonia_massiliensis_JC163.RAST.CDS.1448 and (Metakosakonia_massiliensis_JC163.RAST.CDS.1368 or Metakosakonia_massiliensis_JC163.RAST.CDS.1367) and Metakosakonia_massiliensis_JC163.RAST.CDS.2044 and Metakosakonia_massiliensis_JC163.RAST.CDS.752 and Metakosakonia_massiliensis_JC163.RAST.CDS.2265 and Metakosakonia_massiliensis_JC163.RAST.CDS.2399 and Metakosakonia_massiliensis_JC163.RAST.CDS.4922 and Metakosakonia_massiliensis_JC163.RAST.CDS.4131 and Metakosakonia_massiliensis_JC163.RAST.CDS.90 and Metakosakonia_massiliensis_JC163.RAST.CDS.4145 and Metakosakonia_massiliensis_JC163.RAST.CDS.2210 and Metakosakonia_massiliensis_JC163.RAST.CDS.4128 and Metakosakonia_massiliensis_JC163.RAST.CDS.4135 and Metakosakonia_massiliensis_JC163.RAST.CDS.4132 and unknown genes and (Metakosakonia_massiliensis_JC163.RAST.CDS.4691 or Metakosakonia_massiliensis_JC163.RAST.CDS.4467) and Metakosakonia_massiliensis_JC163.RAST.CDS.1755 and Metakosakonia_massiliensis_JC163.RAST.CDS.3860 and Metakosakonia_massiliensis_JC163.RAST.CDS.3233 and unknown gene and Metakosakonia_massiliensis_JC163.RAST.CDS.3436 and Metakosakonia_massiliensis_JC163.RAST.CDS.4127 and Metakosakonia_massiliensis_JC163.RAST.CDS.1588 and Metakosakonia_massiliensis_JC163.RAST.CDS.1445 and Metakosakonia_massiliensis_JC163.RAST.CDS.4120 and Metakosakonia_massiliensis_JC163.RAST.CDS.4129 and Metakosakonia_massiliensis_JC163.RAST.CDS.3166 and Metakosakonia_massiliensis_JC163.RAST.CDS.4133 and (Metakosakonia_massiliensis_JC163.RAST.CDS.4148 or Metakosakonia_massiliensis_JC163.RAST.CDS.4468) and Metakosakonia_massiliensis_JC163.RAST.CDS.425 and Metakosakonia_massiliensis_JC163.RAST.CDS.2209 and Metakosakonia_massiliensis_JC163.RAST.CDS.4517 and Metakosakonia_massiliensis_JC163.RAST.CDS.3163 and Metakosakonia_massiliensis_JC163.RAST.CDS.4134 and unknown gene and Metakosakonia_massiliensis_JC163.RAST.CDS.4140 and Metakosakonia_massiliensis_JC163.RAST.CDS.1443 and Metakosakonia_massiliensis_JC163.RAST.CDS.3165 and Metakosakonia_massiliensis_JC163.RAST.CDS.3434 and Metakosakonia_massiliensis_JC163.RAST.CDS.4142 and Metakosakonia_massiliensis_JC163.RAST.CDS.4121 and Metakosakonia_massiliensis_JC163.RAST.CDS.4139 and Metakosakonia_massiliensis_JC163.RAST.CDS.3596 and Metakosakonia_massiliensis_JC163.RAST.CDS.208 and Metakosakonia_massiliensis_JC163.RAST.CDS.1793 and unknown gene and Metakosakonia_massiliensis_JC163.RAST.CDS.4141 and Metakosakonia_massiliensis_JC163.RAST.CDS.2266 and Metakosakonia_massiliensis_JC163.RAST.CDS.4151 and unknown gene | -
RNA transcription | → RNA transcription | cytoplasm | - | Metakosakonia_massiliensis_JC163.RAST.CDS.2925 and Metakosakonia_massiliensis_JC163.RAST.CDS.3675 and Metakosakonia_massiliensis_JC163.RAST.CDS.4926 and unknown gene and Metakosakonia_massiliensis_JC163.RAST.CDS.21 and Metakosakonia_massiliensis_JC163.RAST.CDS.2404 and Metakosakonia_massiliensis_JC163.RAST.CDS.4152 and Metakosakonia_massiliensis_JC163.RAST.CDS.2279 and Metakosakonia_massiliensis_JC163.RAST.CDS.2397 and Metakosakonia_massiliensis_JC163.RAST.CDS.4925 and unknown genes and Metakosakonia_massiliensis_JC163.RAST.CDS.256 | -
Boundary reactions, cytoplasm, leaves the system: 4-Hydroxy-benzyl alcohol; 5-deoxyribose; 5-Methylthio-D-ribose; Hydroquinone.
Boundary reactions, cytoplasm, both ways: 4,5-dihydroxy-2,3-pentanedione; Produced biomass; Peptidoglycan polymer (n-1 subunits).
Boundary reactions, extracellular, both ways: (S)-propane-1,2-diol; 1,5-Diaminopentane; meso-2,6-Diaminoheptanedioate; 2-Dehydro-3-deoxy-D-gluconate; Malonate; L-cysteate(1-); Acetate; Acetaldehyde; N-acetyl-D-glucosamine; Adenosine; Adenosylcobalamin; 2-Oxoglutarate; D-alanine; L-alanine; L-alanyl-L-aspartate; L-alanyl-L-glutamine; L-alanyl-L-glutamate; L-alanylglycine; L-alanyl-L-histidine; L-alanyl-L-leucine; L-alanyl-L-threonine; Allantoin; L-arabinose; Arbutin; L-arginine; L-aspartate; butanesulfonate; benzoate; Benzamide; calcium(2+); Cob(I)alamin; Cob(II)alamin; Cadmium; cellobiose; L-cysteinylglycine; Choline; Chloride; Carbon dioxide; Co2+; cytosine; Cu2+; Cytidine; 2-deoxyadenosine; Deoxycytidine; laurate; Deoxyguanosine; Deoxyinosine; 2-deoxy-D-ribose; Deoxyuridine; Ethanolamine; ethanesulfonate; Ethanol; Fe2+; Fe3+; Ferrichrome; Formate; D-Fructose; Fumarate; D-Galactose; D-Galactarate; D-Galactonate; galactitol; D-Galacturonate; D-Glucosamine; glycolaldehyde; D-glucose; D-gluconate; D-glucarate(2-); D-glucuronate; L-glutamine; L-glutamate; Glycine; Glycyl-L-asparagine; Glycyl-L-aspartate; glycine betaine; Glycerol; Glycerol 3-phosphate; Gly-Cys; Glycyl-L-glutamine; Glycyl-L-glutamate; Glycylleucine; Glycyl-L-methionine; Glycylphenylalanine; Glycylproline; Glycyl-L-tyrosine; Guanosine; proton; Water; Hexadecanoate (n-C16:0); hexanesulfonate; Hg2+; L-histidine; Hypoxanthine; L-isoleucine; Indole; Inosine; Isethionic acid; potassium; D-lactate; L-leucine; L-lysine; L-malate; Maltose; Maltohexaose; maltotriose; D-Mannose; D-Methionine; L-methionine; L-methionyl-L-alanine; L-methionine-R-sulfoxide; L-Methionine Sulfoxide; magnesium; Mn2+; D-Mannitol; 3-(n-Morpholino)Propanesulfonic Acid; methanesulfonate; Sodium; Ammonium; NMN; Nitrite; Nitrate; O2; octadecanoate (n-C18:0); Ornithine; oxalate(2-); Lead; L-phenylalanine; Protoheme; hydrogenphosphate; (R)-Pantothenate; Diphosphate; Phenylpropanoate; L-proline; Putrescine; D-ribose; L-Rhamnose; Salicin; D-glucitol; D-serine; L-serine; Siroheme; sulfate; Spermidine; Succinate; Sucrose; sulfoacetate; Taurine; Thiamin; Thymidine; Trehalose.
Boundary reactions, extracellular, both ways: L-tryptophan; thiosulfate(2-); tetradecanoate (n-C14:0); L-tyrosine; uracil; Uridine; L-valine; Xanthine; aldehydo-D-xylose; Zinc.

Subsystem: Exchange/demand reaction